# Cell cycle organisation > mitosis and meiosis > chromosome segregation > prospindle assembly factor (TPX2)

Organism: Fragaria vesca
Source: MapMan bin assignment (PLAZA 5.0)

Genes assigned to this bin (2):
- FvH4_6g26550
- FvH4_2g12101

Identifier: 13.3.2.1
Parent bin: Cell cycle organisation > mitosis and meiosis > chromosome segregation
